Organism: Pseudoalteromonas tunicata D2. Proteins placed by automatic annotation (unreviewed entries).

Sub-pathway: 1-deoxy-D-xylulose 5-phosphate from D-glyceraldehyde 3-phosphate and pyruvate
Step 1 of 1: 1-deoxy-D-xylulose-5-phosphate synthase (EC 2.2.1.7). Genes: dxs (PTD2_09269, A4C9F9)
  D-glyceraldehyde 3-phosphate + pyruvate + H(+) = 1-deoxy-D-xylulose 5-phosphate + CO2 [RHEA:12605]

Pathway: 1-deoxy-D-xylulose 5-phosphate biosynthesis (metabolic intermediate biosynthesis) in Pseudoalteromonas tunicata D2.
